Glycolysis/gluconeogenesis in Staphylococcus saprophyticus subsp saprophyticus KACC 16562
Subsystem of AGORA2 Staphylococcus saprophyticus subsp saprophyticus KACC 16562, a genome-scale metabolic model of Staphylococcus saprophyticus subsp saprophyticus KACC 16562, version 2.01. It holds 37 reactions and 64 genes.

1. 6-phospho-beta-glucosidase, EC 3.2.1.86
   Water + Salicin 6-phosphate => 2-(Hydroxymethyl)phenol + D-Glucose 6-phosphate  (cytosol)
   Genes: SSME_RS01885 or SSME_RS08835 or WP_002482339.1 or WP_002482451.1 or SSME_RS02440 or WP_002483609.1

2. alpha-D-Glucose 6-phosphate ketol-isomerase, EC 5.3.1.9
   D-Glucose 6-phosphate <=> beta-D-glucose 6-phosphate  (cytosol)
   Genes: WP_002483790.1 or SSME_RS09775

3. beta-D-Glucose 6-phosphate ketol-isomerase, EC 5.3.1.9
   beta-D-glucose 6-phosphate <=> D-Fructose 6-phosphate  (cytosol)
   Genes: WP_002483790.1 or SSME_RS09775

4. Phosphofructokinase, EC 2.7.1.11
   ATP + D-Fructose 6-phosphate => ADP + D-Fructose 1,6-bisphosphate + proton  (cytosol)
   Genes: (WP_037538353.1 or SSME_RS05840) or (WP_002484098.1 or SSME_RS11325 or SSME_RS11320)

5. Fructose-Bisphosphate Aldolase, EC 4.1.2.13
   D-Fructose 1,6-bisphosphate <=> Dihydroxyacetone phosphate + Glyceraldehyde 3-phosphate  (cytosol)
   Genes: SSME_RS03750 or SSME_RS00925

6. Triose-Phosphate Isomerase, EC 5.3.1.1
   Dihydroxyacetone phosphate <=> Glyceraldehyde 3-phosphate  (cytosol)

7. Glyceraldehyde-3-Phosphate Dehydrogenase, EC 1.2.1.12, 1.2.1.59
   Glyceraldehyde 3-phosphate + Nicotinamide adenine dinucleotide + hydrogenphosphate <=> 3-Phospho-D-glyceroyl phosphate + proton + Nicotinamide adenine dinucleotide - reduced  (cytosol)

8. Acylphosphatase, EC 3.6.1.7
   3-Phospho-D-glyceroyl phosphate + Water => 3-Phospho-D-glycerate + proton + hydrogenphosphate  (cytosol)
   Genes: SSME_RS07330

9. Phosphoglycerate Kinase, EC 2.7.2.3
   3-Phospho-D-glycerate + ATP <=> 3-Phospho-D-glyceroyl phosphate + ADP  (cytosol)

10. Diphosphoglyceromutase, EC 5.4.2.4
   3-Phospho-D-glyceroyl phosphate <=> 2,3-bisphosphonato-D-glycerate(5-) + proton  (cytosol)
   Genes: SSME_RS09395

11. D-Glyceraldehyde-3-phosphate:NADP+ oxidoreductase(phosphorylating), EC 1.2.1.13, 1.2.1.59
   Glyceraldehyde 3-phosphate + Nicotinamide adenine dinucleotide phosphate + hydrogenphosphate <=> 3-Phospho-D-glyceroyl phosphate + proton + Nicotinamide adenine dinucleotide phosphate - reduced  (cytosol)
   Genes: SSME_RS05890 or SSME_RS00910

12. Phosphoglycerate Mutase, EC 5.4.2.1, 5.4.2.11, 5.4.2.12
   D-Glycerate 2-phosphate <=> 3-Phospho-D-glycerate  (cytosol)
   Genes: WP_037537744.1 or SSME_RS02375 or WP_037539135.1

13. Fructose-Bisphosphatase, EC 3.1.3.11
   D-Fructose 1,6-bisphosphate + Water => D-Fructose 6-phosphate + hydrogenphosphate  (cytosol)
   Genes: SSME_RS01975

14. Glucose-6-Phosphate Isomerase, EC 5.3.1.9
   D-Glucose 6-phosphate <=> D-Fructose 6-phosphate  (cytosol)
   Genes: SSME_RS09775 or WP_002483790.1

15. Phosphoglucomutase, EC 5.4.2.2, 5.4.2.5, 5.4.2.8
   D-Glucose 1-phosphate <=> D-Glucose 6-phosphate  (cytosol)
   Genes: WP_002483716.1

16. Salicin 6 phosphate glucohydrolase, EC 3.2.1.86
   Water + Salicin 6-phosphate => 2-(Hydroxymethyl)phenol + beta-D-glucose 6-phosphate  (cytosol)
   Genes: (SSME_RS08835 or SSME_RS01885 or SSME_RS02440 or WP_002483609.1 or WP_002482339.1 or WP_002482451.1) or (WP_002482451.1 or WP_002482339.1 or WP_002483609.1 or SSME_RS02440 or SSME_RS01885 or SSME_RS08835)

17. Arbutin 6-phosphate glucohydrolase, EC 3.2.1.86
   Arbutin 6-phosphate + Water => D-Glucose 6-phosphate + Hydroquinone  (cytosol)
   Genes: SSME_RS01885 or SSME_RS08835 or WP_002482451.1 or WP_002482339.1 or WP_002483609.1 or SSME_RS02440

18. Arbutin 6-phosphate glucohydrolase, EC 3.2.1.86
   Arbutin 6-phosphate + Water => beta-D-glucose 6-phosphate + Hydroquinone  (cytosol)
   Genes: (WP_002482339.1 or WP_002482451.1 or SSME_RS02440 or WP_002483609.1 or SSME_RS01885 or SSME_RS08835) or (SSME_RS01885 or SSME_RS08835 or WP_002482339.1 or WP_002482451.1 or SSME_RS02440 or WP_002483609.1)

19. alcohol dehydrogenase (ethanol), EC 1.1.1.1, 1.1.1.71
   Ethanol + Nicotinamide adenine dinucleotide <=> Acetaldehyde + proton + Nicotinamide adenine dinucleotide - reduced  (cytosol)
   Genes: (SSME_RS08880 or WP_002482183.1 or WP_037537965.1 or SSME_RS01105 or WP_002483618.1 or WP_011303359.1) or (WP_011303359.1 or WP_002483618.1 or SSME_RS01105 or WP_002482183.1 or WP_037537965.1 or SSME_RS08880)

20. Aldehyde Dehydrogenase (Acetaldehyde, NAD), EC 1.2.1.3, 1.2.1.5
   Acetaldehyde + Water + Nicotinamide adenine dinucleotide => Acetate + 2 proton + Nicotinamide adenine dinucleotide - reduced  (cytosol)
   Genes: SSME_RS03765 or WP_002482809.1 or WP_002482709.1 or SSME_RS04295 or WP_002483574.1

21. Acetyl Coenzyme A Synthetase, EC 6.2.1.1
   Acetate + ATP + Coenzyme A => Acetyl-CoA + AMP + Diphosphate  (cytosol)
   Genes: SSME_RS05655

22. pyruvate dehydrogenase (dihydrolipoamide) reversible, EC 2.3.1.12
   S-Acetyldihydrolipoamide + Coenzyme A <=> Acetyl-CoA + dihydrolipoamide  (cytosol)
   Genes: SSME_RS09190

23. pyruvate dehydrogenase (dihydrolipoamide dehydrogenase), EC 1.8.1.4
   dihydrolipoamide + Nicotinamide adenine dinucleotide => proton + lipoamide + Nicotinamide adenine dinucleotide - reduced  (cytosol)
   Genes: SSME_RS06800 or WP_037539143.1 or SSME_RS09185 or SSME_RS12340

24. Thiamin diphosphate carboxylase
   Acetaldehyde + Thiamine diphosphate <=> Hydroxy ethyl Thiamin diphosphate  (cytosol)
   Genes: (SSME_RS00800 or WP_037537488.1) or (SSME_RS00800 or WP_037537488.1)

25. aldehyde dehydrogenase D glyceraldehyde NAD
   D-Glyceraldehyde + Water + Nicotinamide adenine dinucleotide => D-glycerate + 2 proton + Nicotinamide adenine dinucleotide - reduced  (cytosol)
   Genes: WP_002482709.1 or SSME_RS04295 or WP_002483574.1 or SSME_RS03765 or WP_002482809.1

26. 6-phospho-beta-glucosidase, EC 3.2.1.86
   6-Phospho-beta-D-glucosyl-(1,4)-D-glucose + Water => D-Glucose 6-phosphate + D-glucose  (cytosol)
   Genes: (SSME_RS08835 or SSME_RS01885 or WP_002483609.1 or SSME_RS02440 or WP_002482451.1 or WP_002482339.1) or (SSME_RS01885 or SSME_RS08835 or WP_002482451.1 or WP_002482339.1 or WP_002483609.1 or SSME_RS02440)

27. aldose 1-epimerase (glucose), reversible, EC 5.1.3.3
   beta D-glucose <=> D-glucose  (cytosol)
   Genes: SSME_RS02775

28. Hexokinase (D-Glucose:ATP), EC 2.7.1.1, 2.7.1.2
   ATP + D-glucose => ADP + D-Glucose 6-phosphate + proton  (cytosol)
   Genes: WP_002483184.1 or SSME_RS06650

29. Enolase, EC 4.2.1.11
   D-Glycerate 2-phosphate <=> Water + Phosphoenolpyruvate  (cytosol)
   Genes: SSME_RS05380 or WP_037538159.1_A or SSME_RS04955 or WP_037538159.1_B

30. Pyruvate Kinase, EC 2.7.1.40
   ADP + proton + Phosphoenolpyruvate => ATP + Pyruvate  (cytosol)
   Genes: WP_002483048.1 or SSME_RS05845

31. L-Lactate Dehydrogenase, EC 1.1.1.27
   L-lactate + Nicotinamide adenine dinucleotide <=> proton + Nicotinamide adenine dinucleotide - reduced + Pyruvate  (cytosol)
   Genes: (WP_002482981.1 or SSME_RS01210 or SSME_RS05510) or (SSME_RS01210 or SSME_RS05510 or WP_002482981.1)

32. Pyruvate,phosphate dikinase., EC 2.7.9.1
   ATP + hydrogenphosphate + Pyruvate => AMP + proton + Phosphoenolpyruvate + Diphosphate  (cytosol)
   Genes: SSME_RS00870 or WP_002482132.1

33. fructose-1-phosphate kinase, EC 2.7.1.56
   ATP + D-Fructose 1-phosphate => ADP + D-Fructose 1,6-bisphosphate + proton  (cytosol)
   Genes: (unknown gene and (WP_037538979.1 or SSME_RS10615)) or (WP_002482579.1 or SSME_RS03075)

34. ATPD-glucose 6-phosphotransferase, EC 2.7.1.1
   ATP + beta D-glucose => ADP + beta-D-glucose 6-phosphate + proton  (cytosol)
   Genes: WP_002483184.1 or SSME_RS06650

35. 3-Phospho-D-erythronate hydro-lyase
   3-Phospho-D-erythronate <=> Water + Phosphoenol-4-deoxy-3-tetrulosonate  (cytosol)
   Genes: SSME_RS04955 or WP_037538159.1_A or SSME_RS05380 or WP_037538159.1_B

36. Phosphoenolpyruvate Carboxykinase (GTP), EC 4.1.1.32
   GTP + Oxaloacetate => Carbon dioxide + GDP + Phosphoenolpyruvate  (cytosol)
   Genes: SSME_RS08325 or WP_002483516.1

37. Phosphofructokinase, EC 2.7.1.11
   ATP + D-Tagatose 6-phosphate => ADP + proton + D-Tagatose 1,6-biphosphate  (cytosol)
   Genes: ((SSME_RS10615 or WP_037538979.1) and unknown gene) or (SSME_RS05840 or WP_037538353.1) or (WP_002484098.1 or SSME_RS11325 or SSME_RS11320) or WP_002484208.1 or (WP_002482579.1 or SSME_RS03075)

Genes: SSME_RS01885, SSME_RS08835, WP_002482339.1, WP_002482451.1, SSME_RS02440, WP_002483609.1, SSME_RS05655, SSME_RS07330, SSME_RS08880, WP_002482183.1, WP_037537965.1, SSME_RS01105, WP_002483618.1, WP_011303359.1, SSME_RS03765, WP_002482809.1, WP_002482709.1, SSME_RS04295, WP_002483574.1, SSME_RS09395, SSME_RS05380, WP_037538159.1_A, SSME_RS04955, WP_037538159.1_B, SSME_RS03750, SSME_RS00925, SSME_RS01975, WP_037538979.1, SSME_RS10615, WP_002482579.1, SSME_RS03075, WP_002483790.1, SSME_RS09775, SSME_RS02775, SSME_RS05890, SSME_RS00910, WP_002483184.1, SSME_RS06650, WP_002482981.1, SSME_RS01210, SSME_RS05510, SSME_RS09190, SSME_RS06800, WP_037539143.1, SSME_RS09185, SSME_RS12340, SSME_RS08325, WP_002483516.1, WP_037538353.1, SSME_RS05840, WP_002484098.1, SSME_RS11325, SSME_RS11320, WP_002484208.1, WP_037537744.1, SSME_RS02375, WP_037539135.1, WP_002483716.1, SSME_RS00870, WP_002482132.1, WP_002483048.1, SSME_RS05845, SSME_RS00800, WP_037537488.1